# RNA processing > organelle machinery > plastidial mRNA stabilisation > ribonucleoprotein (CP33a)

Organism: Trifolium pratense
Source: MapMan bin assignment (PLAZA 5.0)

Genes assigned to this bin (2):
- TPR.G25330
- TPR.G31290

Identifier: 16.11.2.3
Parent bin: RNA processing > organelle machinery > plastidial mRNA stabilisation
